Organism: Buchnera aphidicola (Brachycaudus cardui). Proteins placed by automatic annotation (unreviewed entries).

Sub-pathway: sulfite from sulfate
Step 1 of 3: sulfate adenylyltransferase (EC 2.7.7.4). Genes: cysN (D9V67_02175, A0A4D6Y1U1), cysD (D9V67_02180, A0A4D6Y8E0)
  sulfate + ATP + H(+) = adenosine 5'-phosphosulfate + diphosphate [RHEA:18133]
Step 2 of 3: adenylyl-sulfate kinase (EC 2.7.1.25). Genes: cysC (D9V67_02170, A0A4D6XUW3)
  adenosine 5'-phosphosulfate + ATP = 3'-phosphoadenylyl sulfate + ADP + H(+) [RHEA:24152]
Step 3 of 3: phosphoadenylyl-sulfate reductase (thioredoxin) (EC 1.8.4.8). Genes: cysH (D9V67_02190, A0A4D6XX73)
  [thioredoxin]-disulfide + sulfite + adenosine 3',5'-bisphosphate + 2 H(+) = [thioredoxin]-dithiol + 3'-phosphoadenylyl sulfate [RHEA:11724]

Sub-pathway: hydrogen sulfide from sulfite (NADPH route)
Step 1 of 1: assimilatory sulfite reductase (NADPH) (EC 1.8.1.2). Genes: cysJ (D9V67_02200, A0A4D6XXH2), cysI (D9V67_02195, A0A4D6Y1W3)
  hydrogen sulfide + 3 NADP(+) + 3 H2O = sulfite + 3 NADPH + 4 H(+) [RHEA:13801]

Pathway: hydrogen sulfide biosynthesis (sulfur metabolism) in Buchnera aphidicola (Brachycaudus cardui).
